One subsystem of EMBL GEMs Desulfobacter curvatus DSM 3379, a genome-scale metabolic model of Desulfobacter curvatus DSM 3379: 13 reactions and 13 genes.
The model file names no subsystems; reactions are grouped by the subsystem or pathway that their identifiers have in BiGG, VMH, KEGG or MetaCyc, so a group may be only a fragment of its pathway.

reaction | equation | compartment | EC | gene rule | PMID
L-alanine dehydrogenase | L-Alanine + H2O + NAD+ => H+ + NADH + Ammonium + Pyruvate | cytosol | 1.4.1.1 | WP_020589105.1 | -
Citramalate synthase | Acetyl-CoA + H2O + Pyruvate => CoA + H+ + Citramalate | cytosol | - | WP_020586324.1 | -
Citramalate dehydratase | Citramalate <=> H2O + Citraconate | cytosol | - | WP_020589702.1 and WP_020589703.1 | -
3-methylmalate hydratase | H2O + Citraconate <=> D-erythro-3-Methylmalate | cytosol | 4.2.1.35 | WP_020589702.1 and WP_020589703.1 | -
3-methylmalate dehydrogenase | NAD+ + D-erythro-3-Methylmalate => H+ + NADH + 2-methyl-3-oxosuccinate | cytosol | 1.1.1 | WP_020587298.1 | -
2-methyl-3-oxosuccinate decarboxylation | H+ + 2-methyl-3-oxosuccinate => 2-Oxobutanoate + CO2 | cytosol | 4.1.1.3 | none (spontaneous) | -
Carboxyspermidine dehydrogenase | L-Aspartate 4-semialdehyde + H+ + NADPH + Putrescine => H2O + NADP+ + Carboxyspermidine | cytosol | 1.5.1.43 | WP_020588500.1 | -
Carboxynorspermidine decarboxylase | H+ + Carboxyspermidine => CO2 + Spermidine | cytosol | 4.1.1.96 | WP_020588499.1 | -
LL-diaminopimelate aminotransferase | LL-2,6-Diaminoheptanedioate + 2-Oxoglutarate => L-Glutamate + H+ + H2O + 2,3,4,5-Tetrahydrodipicolinate | cytosol | 2.6.1.83 | WP_020585342.1 | -
Ornithine transacetylase | N2-Acetyl-L-ornithine + L-Glutamate <=> N-Acetyl-L-glutamate + Ornithine | cytosol | 2.3.1.35 | WP_020589655.1 | -
Phenylacetate-CoA ligase (hydroxyphenylacetate) | ATP + CoA + 4-Hydroxyphenylacetate => AMP + Diphosphate + 4 Hydroxyphenylacetyl CoA C29H42N7O18P3S | cytosol | 6.2.1.- | WP_020586857.1 or WP_020587728.1 or WP_020590063.1 or WP_020590119.1 | -
Phenylacetate-CoA ligase (indoleacetate) | ATP + CoA + Indole 3 acetate => AMP + Diphosphate + S-2-(indol-3-yl)acetyl-CoA | cytosol | - | WP_020586857.1 or WP_020587728.1 or WP_020590063.1 or WP_020590119.1 | -
Phosphoserine:homoserine phosphotransferase | L-Homoserine + O-Phospho-L-serine => O-Phospho-L-homoserine + L-Serine | cytosol | - | - | -

Subsystem: Amino Acid Metabolism